Pathway: Carbon fixation pathways in prokaryotes - Ereboglobus luteus
KEGG pathway elut00720
Organism: Ereboglobus luteus (Prokaryotes > Bacteria > Verrucomicrobiota > Ereboglobus)
Genes are placed on KEGG's reference pathway by orthology. The organism may not use every step.
Class: Metabolism > Energy metabolism

Phosphate acetyltransferase-acetate kinase pathway, acetyl-CoA => acetate (module M00579, complete in this genome):
Step 1: Acetyl-CoA <=> Acetyl phosphate. Acetyl-CoA + Orthophosphate <=> CoA + Acetyl phosphate (R00230, EC 2.3.1.8). Catalysed by phosphate acetyltransferase: CKA38_07310; putative phosphotransacetylase: CKA38_05665.
Step 2: Acetyl phosphate <=> Acetate. ATP + Acetate <=> ADP + Acetyl phosphate (R00315, EC 2.7.2.1). Catalysed by acetate kinase: CKA38_05680.

Reductive citrate cycle (Arnon-Buchanan cycle) (module M00173, partly present):
Step 1: Acetyl-CoA => Pyruvate. 2 Reduced ferredoxin + Acetyl-CoA + CO2 + 2 H+ <=> 2 Oxidized ferredoxin + Pyruvate + CoA (R01196, EC 1.2.7.1). Catalysed by pyruvate-ferredoxin/flavodoxin oxidoreductase: nifJ (CKA38_09345). Alternatively: Pyruvate + CoA + Oxidized flavodoxin <=> Acetyl-CoA + CO2 + Reduced flavodoxin (R10866, EC 1.2.8.1). Catalysed by pyruvate-ferredoxin/flavodoxin oxidoreductase: nifJ.
Step 2: Pyruvate => Phosphoenolpyruvate. ATP + Pyruvate + Orthophosphate <=> AMP + Phosphoenolpyruvate + Diphosphate (R00206, EC 2.7.9.1). Catalysed by pyruvate, orthophosphate dikinase: CKA38_08355.
Step 3: Phosphoenolpyruvate => Oxaloacetate. Reaction R00345. No gene is listed for this step.
Step 4: Oxaloacetate => (S)-Malate. (S)-Malate + NAD+ <=> Oxaloacetate + NADH + H+ (R00342, EC 1.1.1.37). Catalysed by malate dehydrogenase: CKA38_02015.
Step 5: (S)-Malate <=> Fumarate. (S)-Malate <=> Fumarate + H2O (R01082, EC 4.2.1.2). Catalysed by fumarate hydratase, class I: CKA38_06165; fumarate hydratase, class II: aspA (CKA38_13225).
Step 6: Fumarate <=> Succinate. Quinone + Succinate <=> Hydroquinone + Fumarate (R02164, EC 1.3.5.1). Catalysed by succinate dehydrogenase flavoprotein subunit: sdhA (CKA38_07950); succinate dehydrogenase iron-sulfur subunit: CKA38_07945; succinate dehydrogenase cytochrome b subunit: CKA38_07955.
Step 7: Succinate => Succinyl-CoA. ATP + Succinate + CoA <=> ADP + Orthophosphate + Succinyl-CoA (R00405, EC 6.2.1.5). Catalysed by succinyl-CoA synthetase alpha subunit: CKA38_13565; succinyl-CoA synthetase beta subunit: CKA38_13550.
Step 8: Succinyl-CoA => 2-Oxoglutarate. Reaction R01197. No gene is listed for this step.
Step 9: 2-Oxoglutarate => Isocitrate. Isocitrate + NADP+ <=> 2-Oxoglutarate + CO2 + NADPH + H+ (R00267, EC 1.1.1.42). Catalysed by isocitrate dehydrogenase: CKA38_00665.
Step 10: Isocitrate => cis-Aconitate. Isocitrate <=> cis-Aconitate + H2O (R01900, EC 4.2.1.3). Catalysed by aconitate hydratase: acnA (CKA38_10280).
Step 11: cis-Aconitate => Citrate. Citrate <=> cis-Aconitate + H2O (R01325, EC 4.2.1.3). Catalysed by aconitate hydratase: acnA.
Step 12: Citrate => (3S)-Citryl-CoA. Reaction R01322. No gene is listed for this step.
Step 13: (3S)-Citryl-CoA => Oxaloacetate + Acetyl-CoA. Reaction R00354. No gene is listed for this step.

Further reactions:
- (S)-Methylmalonyl-CoA => (R)-Methylmalonyl-CoA. (R)-Methylmalonyl-CoA <=> (S)-Methylmalonyl-CoA (R02765, EC 5.1.99.1). Catalysed by methylmalonyl-CoA/ethylmalonyl-CoA epimerase: mce (CKA38_02435).
- (R)-Methylmalonyl-CoA <=> Succinyl-CoA (R00833, EC 5.4.99.2). Catalysed by methylmalonyl-CoA mutase: CKA38_02425, CKA38_02430.
- Formate + Tetrahydrofolate => 10-Formyltetrahydrofolate. Tetrahydrofolate + Formate + ATP <=> ADP + Orthophosphate + 10-Formyltetrahydrofolate (R00943, EC 6.3.4.3). Catalysed by formate--tetrahydrofolate ligase: CKA38_10110.
- 10-Formyltetrahydrofolate => 5,10-Methenyltetrahydrofolate. 5,10-Methenyltetrahydrofolate + H2O <=> 10-Formyltetrahydrofolate + H+ (R01655, EC 3.5.4.9). Catalysed by methylenetetrahydrofolate dehydrogenase (NADP+) / methenyltetrahydrofolate cyclohydrolase: CKA38_07900.
- 5,10-Methenyltetrahydrofolate => 5,10-Methylenetetrahydrofolate. 5,10-Methylenetetrahydrofolate + NADP+ <=> 5,10-Methenyltetrahydrofolate + NADPH (R01220, EC 1.5.1.5). Catalysed by methylenetetrahydrofolate dehydrogenase (NADP+) / methenyltetrahydrofolate cyclohydrolase: CKA38_07900.
- 5,10-Methylenetetrahydrofolate => 5-Methyltetrahydrofolate. 5-Methyltetrahydrofolate + NAD+ <=> 5,10-Methylenetetrahydrofolate + NADH + H+ (R07168, EC 1.5.1.54). Catalysed by methylenetetrahydrofolate reductase (NADH): metF (CKA38_07470).
- Fumarate <=> Succinate. Fumarate + Coenzyme M + Coenzyme B <=> Succinate + Coenzyme M 7-mercaptoheptanoylthreonine-phosphate heterodisulfide (R10660, EC 1.3.4.1). Catalysed by fumarate reductase (CoM/CoB) subunit A: CKA38_10925.

Modules complete in this genome:
- Phosphate acetyltransferase-acetate kinase pathway, acetyl-CoA => acetate (M00579)
